Organism: Olea europaea
Source: MapMan bin assignment (PLAZA 5.0)

Genes assigned to this bin (2):
- Oeu001439.1
- Oeu011175.1

MapMan bin: Protein homeostasis > ubiquitin-proteasome system > membrane-associated protein degradation > chloroplast-associated protein degradation (CHLORAD) > E3 ubiquitin protein ligase (SP1)
Identifier: 19.2.4.3.1
Parent bin: Protein homeostasis > ubiquitin-proteasome system > membrane-associated protein degradation > chloroplast-associated protein degradation (CHLORAD)
